One subsystem of AGORA2 Klebsiella michiganensis MGH87, a genome-scale metabolic model of Klebsiella michiganensis MGH87, version 2.01: 395 reactions (part 2 of 2).
Reactions are grouped by the subsystem they have in other AGORA2 strains.

196. Glycyl-L-glutamate diffusion extracellular to periplasm
   Glycyl-L-glutamate [extracellular] ⇌ Glycyl-L-glutamate [periplasm]

197. Glycyl-L-glutamate transport via ABC system, periplasmatic
   ATP [cytoplasm] + Glycyl-L-glutamate [periplasm] + H2O [cytoplasm] → ADP [cytoplasm] + Glycyl-L-glutamate [cytoplasm] + H+ [cytoplasm] + phosphate [cytoplasm]

198. Glycylleucine diffusion extracellular to periplasm
   Glycylleucine [extracellular] ⇌ Glycylleucine [periplasm]

199. Transport of Glycylleucine by the Apical Pept1 Amino Acid Transporters, periplasmatic
   Glycylleucine [periplasm] + H+ [periplasm] → Glycylleucine [cytoplasm] + H+ [cytoplasm]

200. Glycyl-L-methionine diffusion extracellular to periplasm
   Glycyl-L-methionine [extracellular] ⇌ Glycyl-L-methionine [periplasm]

201. Glycyl-L-methionine transport via ABC system, periplasmatic
   ATP [cytoplasm] + Glycyl-L-methionine [periplasm] + H2O [cytoplasm] → ADP [cytoplasm] + Glycyl-L-methionine [cytoplasm] + H+ [cytoplasm] + phosphate [cytoplasm]

202. Glycylphenylalanine diffusion extracellular to periplasm
   Glycylphenylalanine [extracellular] ⇌ Glycylphenylalanine [periplasm]

203. Glycyl-L-phenylalanine transport via ABC system, periplasmatic
   ATP [cytoplasm] + Glycylphenylalanine [periplasm] + H2O [cytoplasm] → ADP [cytoplasm] + Glycylphenylalanine [cytoplasm] + H+ [cytoplasm] + phosphate [cytoplasm]

204. Glycylproline diffusion extracellular to periplasm
   Glycylproline [extracellular] ⇌ Glycylproline [periplasm]

205. Glycyl-L-proline transport via ABC system, periplasmatic
   ATP [cytoplasm] + Glycylproline [periplasm] + H2O [cytoplasm] → ADP [cytoplasm] + Glycylproline [cytoplasm] + H+ [cytoplasm] + phosphate [cytoplasm]

206. Glycyl-L-tyrosine diffusion extracellular to periplasm
   Glycyl-L-tyrosine [extracellular] ⇌ Glycyl-L-tyrosine [periplasm]

207. Glycyl-L-tyrosine transport via ABC system, periplasmatic
   ATP [cytoplasm] + Glycyl-L-tyrosine [periplasm] + H2O [cytoplasm] → ADP [cytoplasm] + Glycyl-L-tyrosine [cytoplasm] + H+ [cytoplasm] + phosphate [cytoplasm]

208. Glycine diffusion extracellular to periplasm
   Glycine [extracellular] ⇌ Glycine [periplasm]

209. Glycine Reversible Transport via Proton Symport, periplasmatic
   Glycine [periplasm] + H+ [periplasm] ⇌ Glycine [cytoplasm] + H+ [cytoplasm]

210. Guanosine diffusion extracellular to periplasm
   Guanosine [extracellular] ⇌ Guanosine [periplasm]

211. Guanosine Transport in via Proton Symport Reversible, periplasmatic
   Guanosine [periplasm] + H+ [periplasm] ⇌ Guanosine [cytoplasm] + H+ [cytoplasm]

212. Water diffusion extracellular to periplasm
   H2O [extracellular] ⇌ H2O [periplasm]

213. H2O Transport via Diffusion, periplasmatic
   H2O [periplasm] ⇌ H2O [cytoplasm]

214. Hexadecanoate (n-C16:0) diffusion extracellular to periplasm
   Hexadecanoate (n-C16:0) [extracellular] ⇌ Hexadecanoate (n-C16:0) [periplasm]

215. Hexadecanoate transport via proton symport, periplasmatic
   H+ [periplasm] + Hexadecanoate (n-C16:0) [periplasm] → H+ [cytoplasm] + Hexadecanoate (n-C16:0) [cytoplasm]

216. hexanesulfonate diffusion extracellular to periplasm
   hexanesulfonate [extracellular] ⇌ hexanesulfonate [periplasm]

217. hexanesulfonate transport via ABC system, periplasmatic
   ATP [cytoplasm] + H2O [cytoplasm] + hexanesulfonate [periplasm] → ADP [cytoplasm] + H+ [cytoplasm] + hexanesulfonate [cytoplasm] + phosphate [cytoplasm]

218. Mercury (Hg+2) ABC transporter, periplasmatic
   ATP [cytoplasm] + H2O [cytoplasm] + Hg2+ [cytoplasm] → ADP [cytoplasm] + H+ [cytoplasm] + Hg2+ [periplasm] + phosphate [cytoplasm]

219. Hg2+ diffusion extracellular to periplasm
   Hg2+ [extracellular] ⇌ Hg2+ [periplasm]

220. L-histidine diffusion extracellular to periplasm
   L-histidine [extracellular] ⇌ L-histidine [periplasm]

221. L-histidine transport via ABC system, periplasmatic, EC 3.6.3.21
   ATP [cytoplasm] + H2O [cytoplasm] + L-histidine [periplasm] → ADP [cytoplasm] + H+ [cytoplasm] + L-histidine [cytoplasm] + phosphate [cytoplasm]

222. Hypoxanthine diffusion extracellular to periplasm
   Hypoxanthine [extracellular] ⇌ Hypoxanthine [periplasm]

223. Hypoxanthine transport irreversible, periplasmatic
   Hypoxanthine [periplasm] → Hypoxanthine [cytoplasm]

224. proton diffusion extracellular to periplasm
   H+ [extracellular] ⇌ H+ [periplasm]

225. L-isoleucine diffusion extracellular to periplasm
   L-isoleucine [extracellular] ⇌ L-isoleucine [periplasm]

226. L-isoleucine transport via ABC system, periplasmatic
   ATP [cytoplasm] + H2O [cytoplasm] + L-isoleucine [periplasm] → ADP [cytoplasm] + H+ [cytoplasm] + L-isoleucine [cytoplasm] + phosphate [cytoplasm]

227. L-isoleucine reversible transport via proton symport, periplasmatic
   H+ [periplasm] + L-isoleucine [periplasm] ⇌ H+ [cytoplasm] + L-isoleucine [cytoplasm]

228. Indole diffusion extracellular to periplasm
   Indole [extracellular] ⇌ Indole [periplasm]

229. Indole transport via proton symport, reversible, periplasmatic
   H+ [periplasm] + Indole [periplasm] ⇌ H+ [cytoplasm] + Indole [cytoplasm]

230. myo-inositol diffusion extracellular to periplasm
   myo-inositol [extracellular] ⇌ myo-inositol [periplasm]

231. Transport of Inositol via Proton Symport, periplasmatic
   H+ [periplasm] + myo-inositol [periplasm] ⇌ H+ [cytoplasm] + myo-inositol [cytoplasm]

232. Inosine diffusion extracellular to periplasm
   Inosine [extracellular] ⇌ Inosine [periplasm]

233. Inosine Transport in via Proton Symport, Reversible, periplasmatic
   H+ [periplasm] + Inosine [periplasm] ⇌ H+ [cytoplasm] + Inosine [cytoplasm]

234. Isethionic acid diffusion extracellular to periplasm
   Isethionic acid [extracellular] ⇌ Isethionic acid [periplasm]

235. isethionate transport via ABC system, periplasmatic
   ATP [cytoplasm] + H2O [cytoplasm] + Isethionic acid [periplasm] → ADP [cytoplasm] + H+ [cytoplasm] + Isethionic acid [cytoplasm] + phosphate [cytoplasm]

236. potassium diffusion extracellular to periplasm
   potassium [extracellular] ⇌ potassium [periplasm]

237. potassium transport via uniport reversible (facilitated diffusion), periplasmatic
   potassium [periplasm] ⇌ potassium [cytoplasm]

238. potassium proton antiporter irreversible, periplasmatic
   H+ [periplasm] + potassium [cytoplasm] → H+ [cytoplasm] + potassium [periplasm]

239. D-lactate diffusion extracellular to periplasm
   D-lactate [extracellular] ⇌ D-lactate [periplasm]

240. D-Lactate Transport via Proton Symport, periplasmatic
   H+ [periplasm] + D-lactate [periplasm] ⇌ H+ [cytoplasm] + D-lactate [cytoplasm]

241. L-lactate diffusion extracellular to periplasm
   L-lactate [extracellular] ⇌ L-lactate [periplasm]

242. L-Lactate Reversible Transport via Proton Symport, periplasmatic
   H+ [periplasm] + L-lactate [periplasm] ⇌ H+ [cytoplasm] + L-lactate [cytoplasm]

243. Lactose diffusion extracellular to periplasm
   Lactose [extracellular] ⇌ Lactose [periplasm]

244. lactose transport via ABC system (import), periplasmatic
   ATP [cytoplasm] + H2O [cytoplasm] + Lactose [periplasm] → ADP [cytoplasm] + H+ [cytoplasm] + Lactose [cytoplasm] + phosphate [cytoplasm]

245. Lactose transport via proton symport, periplasmatic
   H+ [periplasm] + Lactose [periplasm] ⇌ H+ [cytoplasm] + Lactose [cytoplasm]

246. L-cysteate(1-) diffusion extracellular to periplasm
   L-cysteate(1-) [extracellular] ⇌ L-cysteate(1-) [periplasm]

247. L-cysteate transport via ABC system, periplasmatic
   L-cysteate(1-) [periplasm] + ATP [cytoplasm] + H2O [cytoplasm] → L-cysteate(1-) [cytoplasm] + ADP [cytoplasm] + H+ [cytoplasm] + phosphate [cytoplasm]

248. L-leucine diffusion extracellular to periplasm
   L-leucine [extracellular] ⇌ L-leucine [periplasm]

249. L-leucine transport via ABC system, periplasmatic
   ATP [cytoplasm] + H2O [cytoplasm] + L-leucine [periplasm] → ADP [cytoplasm] + H+ [cytoplasm] + L-leucine [cytoplasm] + phosphate [cytoplasm]

250. L-leucine reversible transport via proton symport, periplasmatic
   H+ [periplasm] + L-leucine [periplasm] ⇌ H+ [cytoplasm] + L-leucine [cytoplasm]

251. Maltohexaose diffusion extracellular to periplasm
   Maltohexaose [extracellular] ⇌ Maltohexaose [periplasm]

252. maltohexaose transport via ABC system, periplasmatic
   ATP [cytoplasm] + H2O [cytoplasm] + Maltohexaose [periplasm] → ADP [cytoplasm] + H+ [cytoplasm] + Maltohexaose [cytoplasm] + phosphate [cytoplasm]

253. maltotriose diffusion extracellular to periplasm
   maltotriose [extracellular] ⇌ maltotriose [periplasm]

254. Maltotriose transport via ABC system, periplasmatic, EC 3.6.3
   ATP [cytoplasm] + H2O [cytoplasm] + maltotriose [periplasm] → ADP [cytoplasm] + H+ [cytoplasm] + maltotriose [cytoplasm] + phosphate [cytoplasm]

255. Maltose diffusion extracellular to periplasm
   Maltose [extracellular] ⇌ Maltose [periplasm]

256. maltose transport via ABC system, periplasmatic, EC 3.6.3.19
   ATP [cytoplasm] + H2O [cytoplasm] + Maltose [periplasm] → ADP [cytoplasm] + H+ [cytoplasm] + Maltose [cytoplasm] + phosphate [cytoplasm]

257. maltose transport via PEP:Pyr PTS, periplasmatic
   Maltose [periplasm] + Phosphoenolpyruvate [cytoplasm] → Maltose 6-phosphate [cytoplasm] + Pyruvate [cytoplasm]

258. (S)-malate(2-) diffusion extracellular to periplasm
   L-malate [extracellular] ⇌ L-malate [periplasm]

259. na1[c]/malate symporter, periplasmatic
   L-malate [periplasm] + Sodium [periplasm] ⇌ L-malate [cytoplasm] + Sodium [cytoplasm]

260. L-malate reversible transport via proton symport, periplasmatic
   H+ [periplasm] + L-malate [periplasm] ⇌ H+ [cytoplasm] + L-malate [cytoplasm]

261. Malate transport via proton symport (2 H), periplasmatic
   2 H+ [periplasm] + L-malate [periplasm] → 2 H+ [cytoplasm] + L-malate [cytoplasm]

262. D-Mannose 6-phosphate diffusion extracellular to periplasm
   D-Mannose 6-phosphate [extracellular] ⇌ D-Mannose 6-phosphate [periplasm]

263. Mannose-6-phosphate transport via phosphate antiport, periplasmatic
   D-Mannose 6-phosphate [periplasm] + 2 phosphate [cytoplasm] → D-Mannose 6-phosphate [cytoplasm] + 2 phosphate [periplasm]

264. mannotriose (beta-1,4) diffusion extracellular to periplasm
   mannotriose (beta-1,4) [extracellular] ⇌ mannotriose (beta-1,4) [periplasm]

265. mannotriose transport via ABC transporter, periplasmatic
   ATP [cytoplasm] + H2O [cytoplasm] + mannotriose (beta-1,4) [periplasm] → ADP [cytoplasm] + H+ [cytoplasm] + mannotriose (beta-1,4) [cytoplasm] + phosphate [cytoplasm]

266. D-Mannose diffusion extracellular to periplasm
   D-Mannose [extracellular] ⇌ D-Mannose [periplasm]

267. D-mannose transport via PEP:Pyr PTS, periplasmatic
   D-Mannose [periplasm] + Phosphoenolpyruvate [cytoplasm] → D-Mannose 6-phosphate [cytoplasm] + Pyruvate [cytoplasm]

268. Melibiose diffusion extracellular to periplasm
   Melibiose [extracellular] ⇌ Melibiose [periplasm]

269. melibiose transport via ABC system (import), periplasmatic
   ATP [cytoplasm] + H2O [cytoplasm] + Melibiose [periplasm] → ADP [cytoplasm] + H+ [cytoplasm] + Melibiose [cytoplasm] + phosphate [cytoplasm]

270. L-methionyl-L-alanine diffusion extracellular to periplasm
   L-methionyl-L-alanine [extracellular] ⇌ L-methionyl-L-alanine [periplasm]

271. L-methionyl-L-alanine transport via ABC system, periplasmatic
   ATP [cytoplasm] + H2O [cytoplasm] + L-methionyl-L-alanine [periplasm] → ADP [cytoplasm] + H+ [cytoplasm] + L-methionyl-L-alanine [cytoplasm] + phosphate [cytoplasm]

272. L-methionine-R-sulfoxide diffusion extracellular to periplasm
   L-methionine-R-sulfoxide [extracellular] ⇌ L-methionine-R-sulfoxide [periplasm]

273. L-methionine R-oxide transport via ABC system, periplasmatic
   ATP [cytoplasm] + H2O [cytoplasm] + L-methionine-R-sulfoxide [periplasm] → ADP [cytoplasm] + H+ [cytoplasm] + L-methionine-R-sulfoxide [cytoplasm] + phosphate [cytoplasm]

274. L-Methionine Sulfoxide diffusion extracellular to periplasm
   L-Methionine Sulfoxide [extracellular] ⇌ L-Methionine Sulfoxide [periplasm]

275. L-methionine S-oxide transport via ABC system, periplasmatic
   ATP [cytoplasm] + H2O [cytoplasm] + L-Methionine Sulfoxide [periplasm] → ADP [cytoplasm] + H+ [cytoplasm] + L-Methionine Sulfoxide [cytoplasm] + phosphate [cytoplasm]

276. D-Methionine diffusion extracellular to periplasm
   D-Methionine [extracellular] ⇌ D-Methionine [periplasm]

277. D-methionine transport via ABC system, periplasmatic
   ATP [cytoplasm] + H2O [cytoplasm] + D-Methionine [periplasm] → ADP [cytoplasm] + H+ [cytoplasm] + D-Methionine [cytoplasm] + phosphate [cytoplasm]

278. L-methionine diffusion extracellular to periplasm
   L-methionine [extracellular] ⇌ L-methionine [periplasm]

279. L-methionine transport via ABC system, periplasmatic
   ATP [cytoplasm] + H2O [cytoplasm] + L-methionine [periplasm] → ADP [cytoplasm] + H+ [cytoplasm] + L-methionine [cytoplasm] + phosphate [cytoplasm]

280. magnesium diffusion extracellular to periplasm
   magnesium [extracellular] ⇌ magnesium [periplasm]

281. magnesium transport via ABC system, periplasmatic
   ATP [cytoplasm] + H2O [cytoplasm] + magnesium [periplasm] → ADP [cytoplasm] + H+ [cytoplasm] + magnesium [cytoplasm] + phosphate [cytoplasm]

282. magnesium transport in/out via permease (no H+), periplasmatic
   magnesium [cytoplasm] ⇌ magnesium [periplasm]

283. Mn2+ diffusion extracellular to periplasm
   Mn2+ [extracellular] ⇌ Mn2+ [periplasm]

284. manganese transport via ABC system, periplasmatic
   ATP [cytoplasm] + H2O [cytoplasm] + Mn2+ [periplasm] → ADP [cytoplasm] + H+ [cytoplasm] + Mn2+ [cytoplasm] + phosphate [cytoplasm]

285. manganese transport in via proton symport, periplasmatic
   H+ [periplasm] + Mn2+ [periplasm] → H+ [cytoplasm] + Mn2+ [cytoplasm]

286. D-Mannitol diffusion extracellular to periplasm
   D-Mannitol [extracellular] ⇌ D-Mannitol [periplasm]

287. mannitol transport via PEP:Pyr PTS, periplasmatic
   D-Mannitol [periplasm] + Phosphoenolpyruvate [cytoplasm] → D-Mannitol 1-phosphate [cytoplasm] + Pyruvate [cytoplasm]

288. 3-(n-Morpholino)Propanesulfonic Acid diffusion extracellular to periplasm
   3-(n-Morpholino)Propanesulfonic Acid [extracellular] ⇌ 3-(n-Morpholino)Propanesulfonic Acid [periplasm]

289. MOPS transport via ABC system, periplasmatic
   ATP [cytoplasm] + H2O [cytoplasm] + 3-(n-Morpholino)Propanesulfonic Acid [periplasm] → ADP [cytoplasm] + H+ [cytoplasm] + 3-(n-Morpholino)Propanesulfonic Acid [cytoplasm] + phosphate [cytoplasm]

290. methanesulfonate diffusion extracellular to periplasm
   methanesulfonate [extracellular] ⇌ methanesulfonate [periplasm]

291. methanesulfonate transport via ABC system (periplasm), periplasmatic
   ATP [cytoplasm] + H2O [cytoplasm] + methanesulfonate [periplasm] → ADP [cytoplasm] + H+ [cytoplasm] + methanesulfonate [cytoplasm] + phosphate [cytoplasm]

292. Sodium diffusion extracellular to periplasm
   Sodium [extracellular] ⇌ Sodium [periplasm]

293. sodium transport out via proton antiport, periplasmatic
   H+ [periplasm] + Sodium [cytoplasm] → H+ [cytoplasm] + Sodium [periplasm]

294. Transport of Ammonium ion, periplasmatic
   Ammonium [periplasm] ⇌ Ammonium [cytoplasm]

295. Ammonium diffusion extracellular to periplasm
   Ammonium [extracellular] ⇌ Ammonium [periplasm]

296. nickel diffusion extracellular to periplasm
   nickel [extracellular] ⇌ nickel [periplasm]

297. nickel transport via ABC system, periplasmatic
   ATP [cytoplasm] + H2O [cytoplasm] + nickel [periplasm] → ADP [cytoplasm] + H+ [cytoplasm] + nickel [cytoplasm] + phosphate [cytoplasm]

298. NMN diffusion extracellular to periplasm
   NMN [extracellular] ⇌ NMN [periplasm]

299. NMN permease, periplasmatic
   NMN [periplasm] → NMN [cytoplasm]

300. Nitrite diffusion extracellular to periplasm
   Nitrite [extracellular] ⇌ Nitrite [periplasm]

301. nitrite transport in via proton symport, reversible, periplasmatic
   H+ [periplasm] + Nitrite [periplasm] ⇌ H+ [cytoplasm] + Nitrite [cytoplasm]

302. Nitrate diffusion extracellular to periplasm
   Nitrate [extracellular] ⇌ Nitrate [periplasm]

303. nitrate transport via ABC system, periplasmatic, EC 3.6.3.26
   ATP [cytoplasm] + H2O [cytoplasm] + Nitrate [periplasm] → ADP [cytoplasm] + H+ [cytoplasm] + Nitrate [cytoplasm] + phosphate [cytoplasm]

304. nitrate transport in via proton symport, periplasmatic
   H+ [periplasm] + Nitrate [periplasm] → H+ [cytoplasm] + Nitrate [cytoplasm]

305. O2 transport in via diffusion, periplasmatic
   O2 [periplasm] → O2 [cytoplasm]

306. O2 diffusion extracellular to periplasm
   O2 [extracellular] ⇌ O2 [periplasm]

307. octadecanoate (n-C18:0) diffusion extracellular to periplasm
   octadecanoate (n-C18:0) [extracellular] ⇌ octadecanoate (n-C18:0) [periplasm]

308. Octadecanoate transport via proton symport, periplasmatic
   H+ [periplasm] + octadecanoate (n-C18:0) [periplasm] → H+ [cytoplasm] + octadecanoate (n-C18:0) [cytoplasm]

309. Oxalate secretion by diffusion, periplasmatic
   oxalate(2-) [cytoplasm] → oxalate(2-) [periplasm]

310. oxalate(2-) diffusion extracellular to periplasm
   oxalate(2-) [extracellular] ⇌ oxalate(2-) [periplasm]

311. Lead diffusion extracellular to periplasm
   Lead [extracellular] ⇌ Lead [periplasm]

312. Lead (Pb+2) ABC transporter, periplasmatic
   ATP [cytoplasm] + H2O [cytoplasm] + Lead [cytoplasm] → ADP [cytoplasm] + H+ [cytoplasm] + Lead [periplasm] + phosphate [cytoplasm]

313. Protoheme diffusion extracellular to periplasm
   Protoheme [extracellular] ⇌ Protoheme [periplasm]

314. Heme transport via ABC system, periplasmatic
   ATP [cytoplasm] + H2O [cytoplasm] + Protoheme [periplasm] → ADP [cytoplasm] + H+ [cytoplasm] + Protoheme [cytoplasm] + phosphate [cytoplasm]

315. L-phenylalanine diffusion extracellular to periplasm
   L-phenylalanine [extracellular] ⇌ L-phenylalanine [periplasm]

316. L-phenylalanine reversible transport via proton symport, periplasmatic
   H+ [periplasm] + L-phenylalanine [periplasm] ⇌ H+ [cytoplasm] + L-phenylalanine [cytoplasm]

317. phosphate transport via ABC system, periplasmatic
   ATP [cytoplasm] + H2O [cytoplasm] + phosphate [periplasm] → ADP [cytoplasm] + H+ [cytoplasm] + 2 phosphate [cytoplasm]

318. PIt6b irreversible, periplasmatic
   H+ [periplasm] + phosphate [periplasm] → H+ [cytoplasm] + phosphate [cytoplasm]

319. PIt7ir, periplasmatic
   3 Sodium [periplasm] + phosphate [periplasm] → 3 Sodium [cytoplasm] + phosphate [cytoplasm]

320. hydrogenphosphate diffusion extracellular to periplasm
   phosphate [extracellular] ⇌ phosphate [periplasm]

321. (R)-Pantothenate diffusion extracellular to periplasm
   (R)-Pantothenate [extracellular] ⇌ (R)-Pantothenate [periplasm]

322. Pantothenate sodium symporter, periplasmatic
   Sodium [periplasm] + (R)-Pantothenate [periplasm] → Sodium [cytoplasm] + (R)-Pantothenate [cytoplasm]

323. Diphosphate export via proton symport, periplasmatic
   H+ [cytoplasm] + Diphosphate [cytoplasm] → H+ [periplasm] + Diphosphate [periplasm]

324. Diphosphate diffusion extracellular to periplasm
   Diphosphate [extracellular] ⇌ Diphosphate [periplasm]

325. Phenylpropanoate diffusion extracellular to periplasm
   Phenylpropanoate [extracellular] ⇌ Phenylpropanoate [periplasm]

326. 3-phenylpropionate transport via proton symport, reversible, periplasmatic
   H+ [periplasm] + Phenylpropanoate [periplasm] ⇌ H+ [cytoplasm] + Phenylpropanoate [cytoplasm]

327. L-proline diffusion extracellular to periplasm
   L-proline [extracellular] ⇌ L-proline [periplasm]

328. Transport of Proline via Pat4, periplasmatic
   L-proline [periplasm] ⇌ L-proline [cytoplasm]

329. L-proline transport via ABC system, periplasmatic
   ATP [cytoplasm] + H2O [cytoplasm] + L-proline [periplasm] → ADP [cytoplasm] + H+ [cytoplasm] + phosphate [cytoplasm] + L-proline [cytoplasm]

330. L proline transport in via proton symport, periplasmatic
   H+ [periplasm] + L-proline [periplasm] → H+ [cytoplasm] + L-proline [cytoplasm]

331. Na+/Proline-L Symporter, periplasmatic
   Sodium [periplasm] + L-proline [periplasm] → Sodium [cytoplasm] + L-proline [cytoplasm]

332. Putrescine diffusion extracellular to periplasm
   Putrescine [extracellular] ⇌ Putrescine [periplasm]

333. Putrescine-ABC transport, periplasmatic, EC 3.6.3.31
   ATP [cytoplasm] + H2O [cytoplasm] + Putrescine [periplasm] → ADP [cytoplasm] + H+ [cytoplasm] + phosphate [cytoplasm] + Putrescine [cytoplasm]

334. D-ribose diffusion extracellular to periplasm
   D-ribose [extracellular] ⇌ D-ribose [periplasm]

335. D-ribose transport via ABC system, periplasmatic, EC 3.6.3.17
   ATP [cytoplasm] + H2O [cytoplasm] + D-ribose [periplasm] → ADP [cytoplasm] + H+ [cytoplasm] + phosphate [cytoplasm] + D-ribose [cytoplasm]

336. D-ribose transport out via ABC system, periplasmatic
   ATP [cytoplasm] + H2O [cytoplasm] + D-ribose [cytoplasm] → ADP [cytoplasm] + H+ [cytoplasm] + phosphate [cytoplasm] + D-ribose [periplasm]

337. L-Rhamnose diffusion extracellular to periplasm
   L-Rhamnose [extracellular] ⇌ L-Rhamnose [periplasm]

338. L-rhamnose transport via proton symport, periplasmatic
   H+ [periplasm] + L-Rhamnose [periplasm] ⇌ H+ [cytoplasm] + L-Rhamnose [cytoplasm]

339. Salicin diffusion extracellular to periplasm
   Salicin [extracellular] ⇌ Salicin [periplasm]

340. salicin transport via PEP:Pyr PTS, periplasmatic
   Phosphoenolpyruvate [cytoplasm] + Salicin [periplasm] → Pyruvate [cytoplasm] + Salicin 6-phosphate [cytoplasm]

341. D-glucitol diffusion extracellular to periplasm
   D-glucitol [extracellular] ⇌ D-glucitol [periplasm]

342. D sorbitol transport via PEPPyr PTS, periplasmatic
   Phosphoenolpyruvate [cytoplasm] + D-glucitol [periplasm] → Pyruvate [cytoplasm] + D-Sorbitol 6-phosphate [cytoplasm]

343. D sorbitol transport in via proton symport, periplasmatic
   H+ [periplasm] + D-glucitol [periplasm] ⇌ H+ [cytoplasm] + D-glucitol [cytoplasm]

344. D-serine diffusion extracellular to periplasm
   D-serine [extracellular] ⇌ D-serine [periplasm]

345. d_Serine transport via proton symport, periplasmatic
   H+ [periplasm] + D-serine [periplasm] ⇌ H+ [cytoplasm] + D-serine [cytoplasm]

346. L-serine diffusion extracellular to periplasm
   L-serine [extracellular] ⇌ L-serine [periplasm]

347. L-serine reversible transport via proton symport, periplasmatic
   H+ [periplasm] + L-serine [periplasm] ⇌ H+ [cytoplasm] + L-serine [cytoplasm]

348. Siroheme diffusion extracellular to periplasm
   Siroheme [extracellular] ⇌ Siroheme [periplasm]

349. Siroheme transport via ABC system, periplasmatic
   ATP [cytoplasm] + H2O [cytoplasm] + Siroheme [periplasm] → ADP [cytoplasm] + H+ [cytoplasm] + phosphate [cytoplasm] + Siroheme [cytoplasm]

350. sulfate diffusion extracellular to periplasm
   sulfate [extracellular] ⇌ sulfate [periplasm]

351. sulfate transport in via proton symport, periplasmatic
   H+ [periplasm] + sulfate [periplasm] ⇌ H+ [cytoplasm] + sulfate [cytoplasm]

352. sulfate transport via ABC system, periplasmatic, EC 3.6.3.25
   ATP [cytoplasm] + H2O [cytoplasm] + sulfate [periplasm] → ADP [cytoplasm] + H+ [cytoplasm] + phosphate [cytoplasm] + sulfate [cytoplasm]

353. Spermidine diffusion extracellular to periplasm
   Spermidine [extracellular] ⇌ Spermidine [periplasm]

354. spermidine transport via ABC system, periplasmatic, EC 3.6.3.31
   ATP [cytoplasm] + H2O [cytoplasm] + Spermidine [periplasm] → ADP [cytoplasm] + H+ [cytoplasm] + phosphate [cytoplasm] + Spermidine [cytoplasm]

355. Succinate diffusion extracellular to periplasm
   Succinate [extracellular] ⇌ Succinate [periplasm]

356. succinate transport via proton symport (2 H), periplasmatic
   2 H+ [periplasm] + Succinate [periplasm] → 2 H+ [cytoplasm] + Succinate [cytoplasm]

357. succinate transport via proton symport, periplasmatic
   H+ [periplasm] + Succinate [periplasm] ⇌ H+ [cytoplasm] + Succinate [cytoplasm]

358. Succintate transport via proton symport (3 H), periplasmatic
   3 H+ [periplasm] + Succinate [periplasm] → 3 H+ [cytoplasm] + Succinate [cytoplasm]

359. Sucrose diffusion extracellular to periplasm
   Sucrose [extracellular] ⇌ Sucrose [periplasm]

360. sucrose transport via PEP:Pyr PTS, periplasmatic
   Phosphoenolpyruvate [cytoplasm] + Sucrose [periplasm] → Pyruvate [cytoplasm] + Sucrose 6-phosphate [cytoplasm]

361. sulfoacetate diffusion extracellular to periplasm
   sulfoacetate [extracellular] ⇌ sulfoacetate [periplasm]

362. sulfoacetate transport via ABC system, periplasmatic
   ATP [cytoplasm] + H2O [cytoplasm] + sulfoacetate [periplasm] → ADP [cytoplasm] + H+ [cytoplasm] + phosphate [cytoplasm] + sulfoacetate [cytoplasm]

363. Taurine diffusion extracellular to periplasm
   Taurine [extracellular] ⇌ Taurine [periplasm]

364. taurine transport via ABC system, periplasmatic, EC 3.6.3.36
   ATP [cytoplasm] + H2O [cytoplasm] + Taurine [periplasm] → ADP [cytoplasm] + H+ [cytoplasm] + phosphate [cytoplasm] + Taurine [cytoplasm]

365. Thiamin diffusion extracellular to periplasm
   Thiamin [extracellular] ⇌ Thiamin [periplasm]

366. thiamine transport via ABC system, periplasmatic
   ATP [cytoplasm] + H2O [cytoplasm] + Thiamin [periplasm] → ADP [cytoplasm] + H+ [cytoplasm] + phosphate [cytoplasm] + Thiamin [cytoplasm]

367. Thiamine Transport in via Proton Antiport, periplasmatic
   H+ [cytoplasm] + Thiamin [periplasm] ⇌ H+ [periplasm] + Thiamin [cytoplasm]

368. Thymidine diffusion extracellular to periplasm
   Thymidine [extracellular] ⇌ Thymidine [periplasm]

369. Thymidine Transport in via Proton Symport Reversible, periplasmatic
   H+ [periplasm] + Thymidine [periplasm] ⇌ H+ [cytoplasm] + Thymidine [cytoplasm]

370. Trehalose diffusion extracellular to periplasm
   Trehalose [extracellular] ⇌ Trehalose [periplasm]

371. trehalose transport via PEP:Pyr PTS, periplasmatic, EC 2.7.1.69
   Phosphoenolpyruvate [cytoplasm] + Trehalose [periplasm] → Pyruvate [cytoplasm] + alpha,alpha-Trehalose 6-phosphate [cytoplasm]

372. L-tryptophan diffusion extracellular to periplasm
   L-tryptophan [extracellular] ⇌ L-tryptophan [periplasm]

373. L-tryptophan reversible transport via proton symport, periplasmatic
   H+ [periplasm] + L-tryptophan [periplasm] ⇌ H+ [cytoplasm] + L-tryptophan [cytoplasm]

374. thiosulfate(2-) diffusion extracellular to periplasm
   thiosulfate(2-) [extracellular] ⇌ thiosulfate(2-) [periplasm]

375. thiosulfate transport via ABC system, periplasmatic, EC 3.6.3.25
   ATP [cytoplasm] + H2O [cytoplasm] + thiosulfate(2-) [periplasm] → ADP [cytoplasm] + H+ [cytoplasm] + phosphate [cytoplasm] + thiosulfate(2-) [cytoplasm]

376. tetradecanoate (n-C14:0) diffusion extracellular to periplasm
   tetradecanoate (n-C14:0) [extracellular] ⇌ tetradecanoate (n-C14:0) [periplasm]

377. Tetradecanoate transport via proton symport, periplasmatic
   H+ [periplasm] + tetradecanoate (n-C14:0) [periplasm] → H+ [cytoplasm] + tetradecanoate (n-C14:0) [cytoplasm]

378. L-tyrosine diffusion extracellular to periplasm
   L-tyrosine [extracellular] ⇌ L-tyrosine [periplasm]

379. L-tyrosine reversible transport via proton symport, periplasmatic
   H+ [periplasm] + L-tyrosine [periplasm] ⇌ H+ [cytoplasm] + L-tyrosine [cytoplasm]

380. uracil diffusion extracellular to periplasm
   uracil [extracellular] ⇌ uracil [periplasm]

381. uracil transport in via proton symport, periplasmatic
   H+ [periplasm] + uracil [periplasm] → H+ [cytoplasm] + uracil [cytoplasm]

382. Uridine diffusion extracellular to periplasm
   Uridine [extracellular] ⇌ Uridine [periplasm]

383. Uridine Transport in via Proton Symport Reversible, periplasmatic
   H+ [periplasm] + Uridine [periplasm] ⇌ H+ [cytoplasm] + Uridine [cytoplasm]

384. L-valine diffusion extracellular to periplasm
   L-valine [extracellular] ⇌ L-valine [periplasm]

385. L-valine transport via ABC system, periplasmatic
   ATP [cytoplasm] + H2O [cytoplasm] + L-valine [periplasm] → ADP [cytoplasm] + H+ [cytoplasm] + phosphate [cytoplasm] + L-valine [cytoplasm]

386. L-valine reversible transport via proton symport, periplasmatic
   H+ [periplasm] + L-valine [periplasm] ⇌ H+ [cytoplasm] + L-valine [cytoplasm]

387. Xanthine diffusion extracellular to periplasm
   Xanthine [extracellular] ⇌ Xanthine [periplasm]

388. xanthine transport in via proton symport, periplasmatic
   H+ [periplasm] + Xanthine [periplasm] → H+ [cytoplasm] + Xanthine [cytoplasm]

389. xanthosine diffusion extracellular to periplasm
   xanthosine [extracellular] ⇌ xanthosine [periplasm]

390. Xanthosine transport via proton symport (periplasm), periplasmatic
   H+ [periplasm] + xanthosine [periplasm] ⇌ H+ [cytoplasm] + xanthosine [cytoplasm]

391. aldehydo-D-xylose diffusion extracellular to periplasm
   aldehydo-D-xylose [extracellular] ⇌ aldehydo-D-xylose [periplasm]

392. D-xylose transport via ABC system, periplasmatic
   ATP [cytoplasm] + H2O [cytoplasm] + aldehydo-D-xylose [periplasm] → ADP [cytoplasm] + H+ [cytoplasm] + phosphate [cytoplasm] + aldehydo-D-xylose [cytoplasm]

393. D-Xylose Reversible Transport, periplasmatic
   aldehydo-D-xylose [periplasm] ⇌ aldehydo-D-xylose [cytoplasm]

394. Zinc diffusion extracellular to periplasm
   Zinc [extracellular] ⇌ Zinc [periplasm]

395. zinc transport via ABC system, periplasmatic, EC 3.6.3.5
   ATP [cytoplasm] + H2O [cytoplasm] + Zinc [periplasm] → ADP [cytoplasm] + H+ [cytoplasm] + phosphate [cytoplasm] + Zinc [cytoplasm]

Subsystem: Transport, periplasmatic